Nitrate reduction (assimilation) in Sphingobium terrigena

Class: Nitrogen metabolism. Proteins placed by automatic annotation (unreviewed entries).

Other members. Genes: D0Z70_11010 (A0A418YST5)
